A KEGG organism pathway
Organism: Phalacrocorax carbo (great cormorant) (Eukaryotes > Animals > Birds > other Neoaves)
Genes are placed on KEGG's reference pathway by orthology. The organism may not use every step.

Reaction sequence 1 (genes listed for only part of it)
Step 1: L-Lysine => N6-(L-1,3-Dicarboxypropyl)-L-lysine. N6-(L-1,3-Dicarboxypropyl)-L-lysine + NADP+ + H2O <=> L-Lysine + 2-Oxoglutarate + NADPH + H+ (R00716, EC 1.5.1.8). Catalysed by alpha-aminoadipic semialdehyde synthase: AASS (104042521).
Step 2: N6-(L-1,3-Dicarboxypropyl)-L-lysine <=> L-2-Aminoadipate 6-semialdehyde. N6-(L-1,3-Dicarboxypropyl)-L-lysine + NAD+ + H2O <=> L-Glutamate + L-2-Aminoadipate 6-semialdehyde + NADH + H+ (R02313, EC 1.5.1.9). Catalysed by alpha-aminoadipic semialdehyde synthase: AASS.
Step 3: L-2-Aminoadipate 6-semialdehyde => L-2-Aminoadipate. L-2-Aminoadipate 6-semialdehyde + NAD+ + H2O <=> L-2-Aminoadipate + NADH + H+ (R03102, EC 1.2.1.31). Catalysed by aldehyde dehydrogenase family 7 member A1: ALDH7A1 (104039802). Alternatively: L-2-Aminoadipate 6-semialdehyde + NADP+ + H2O <=> L-2-Aminoadipate + NADPH + H+ (R03103, EC 1.2.1.31). Catalysed by aldehyde dehydrogenase family 7 member A1: ALDH7A1.
Step 4: L-2-Aminoadipate <=> 2-Oxoadipate. L-2-Aminoadipate + 2-Oxoglutarate <=> 2-Oxoadipate + L-Glutamate (R01939, EC 2.6.1.39). Catalysed by kynurenine/2-aminoadipate aminotransferase: AADAT (104050064).
Step 5: 2-Oxoadipate + Enzyme N6-(lipoyl)lysine => [Dihydrolipoyllysine-residue succinyltransferase] S-glutaryldihydrolipoyllysine. 2-Oxoadipate + Enzyme N6-(lipoyl)lysine <=> [Dihydrolipoyllysine-residue succinyltransferase] S-glutaryldihydrolipoyllysine + CO2 (R01940, EC 1.2.4.-). Catalysed by 2-oxoadipate dehydrogenase E1 component: DHTKD1 (104044214). Alternatively: 2-Oxoadipate + Thiamin diphosphate <=> 4-Carboxy-1-hydroxybutyryl-ThPP + CO2 (R13166, EC 1.2.4.-). Catalysed by 2-oxoadipate dehydrogenase E1 component: DHTKD1. Then: 4-Carboxy-1-hydroxybutyryl-ThPP + Enzyme N6-(lipoyl)lysine <=> [Dihydrolipoyllysine-residue succinyltransferase] S-glutaryldihydrolipoyllysine + Thiamin diphosphate (R13167, EC 1.2.4.-). Catalysed by 2-oxoadipate dehydrogenase E1 component: DHTKD1.
Step 6: [Dihydrolipoyllysine-residue succinyltransferase] S-glutaryldihydrolipoyllysine => Glutaryl-CoA. Glutaryl-CoA + Enzyme N6-(dihydrolipoyl)lysine <=> CoA + [Dihydrolipoyllysine-residue succinyltransferase] S-glutaryldihydrolipoyllysine (R02571, EC 2.3.1.61). Catalysed by 2-oxoglutarate dehydrogenase E2 component (dihydrolipoamide succinyltransferase): DLST (104049982).
Alternative to steps 5-6: 2-Oxoadipate => Glutaryl-CoA. 2-Oxoadipate + CoA + NAD+ <=> Glutaryl-CoA + CO2 + NADH + H+ (R01933, EC 1.2.1.-). Catalysed by dihydrolipoyl dehydrogenase: DLD (104044344); 2-oxoglutarate dehydrogenase E2 component (dihydrolipoamide succinyltransferase): DLST; 2-oxoadipate dehydrogenase E1 component: DHTKD1.
Step 7: New starting compound: Enzyme N6-(dihydrolipoyl)lysine => Enzyme N6-(lipoyl)lysine. Enzyme N6-(dihydrolipoyl)lysine + NAD+ <=> Enzyme N6-(lipoyl)lysine + NADH + H+ (R07618, EC 1.8.1.4). Catalysed by dihydrolipoyl dehydrogenase: DLD.
Step 8: From the product of step 6: Glutaryl-CoA => Crotonoyl-CoA. Reaction R02488. No gene is listed for this step.
Step 9: Crotonoyl-CoA => (S)-3-Hydroxybutanoyl-CoA. (S)-3-Hydroxybutanoyl-CoA <=> Crotonoyl-CoA + H2O (R03026, EC 4.2.1.17). Catalysed by enoyl-CoA hydratase / 3-hydroxyacyl-CoA dehydrogenase / 3,2-trans-enoyl-CoA isomerase: EHHADH (104052498); enoyl-CoA hydratase / long-chain 3-hydroxyacyl-CoA dehydrogenase: HADHA (104039497).
Step 10: (S)-3-Hydroxybutanoyl-CoA <=> Acetoacetyl-CoA. (S)-3-Hydroxybutanoyl-CoA + NAD+ <=> Acetoacetyl-CoA + NADH + H+ (R01975, EC 1.1.1.35). Catalysed by 3-hydroxyacyl-CoA dehydrogenase: HADH (104042543); enoyl-CoA hydratase / 3-hydroxyacyl-CoA dehydrogenase / 3,2-trans-enoyl-CoA isomerase: EHHADH.

Further reactions
Acetoacetyl-CoA => Acetyl-CoA. 2 Acetyl-CoA <=> CoA + Acetoacetyl-CoA (R00238, EC 2.3.1.9). Catalysed by acetyl-CoA C-acetyltransferase: ACAT1 (104039647), ACAT2 (104047130).
Protein lysine => Procollagen 5-hydroxy-L-lysine. Protein lysine + 2-Oxoglutarate + Oxygen <=> Procollagen 5-hydroxy-L-lysine + Succinate + CO2 (R03376, EC 1.14.11.4). Catalysed by procollagen-lysine,2-oxoglutarate 5-dioxygenase 1: PLOD1 (104046943); procollagen-lysine,2-oxoglutarate 5-dioxygenase 2: PLOD2 (104049900).
Procollagen 5-hydroxy-L-lysine => 5-(D-Galactosyloxy)-L-lysine-procollagen. UDP-alpha-D-galactose + Procollagen 5-hydroxy-L-lysine <=> UDP + 5-(D-Galactosyloxy)-L-lysine-procollagen (R03380, EC 2.4.1.50). Catalysed by collagen beta-1,O-galactosyltransferase: COLGALT2 (104045319).
L-Hydroxylysine => 5-Phosphooxy-L-lysine. GTP + L-Hydroxylysine <=> GDP + 5-Phosphooxy-L-lysine (R03378, EC 2.7.1.81). Catalysed by hydroxylysine kinase: HYKK (104044873).
5-Phosphooxy-L-lysine => L-2-Aminoadipate 6-semialdehyde. 5-Phosphooxy-L-lysine + H2O <=> L-2-Aminoadipate 6-semialdehyde + Ammonia + Orthophosphate (R10270, EC 4.2.3.134). Catalysed by 5-phosphonooxy-L-lysine phospho-lyase: PHYKPL (104040021).
Protein lysine => Protein N6-methyl-L-lysine. Protein lysine + S-Adenosyl-L-methionine <=> Protein N6-methyl-L-lysine + S-Adenosyl-L-homocysteine (R03875, EC 2.1.1.354, 2.1.1.355, 2.1.1.356, 2.1.1.357, 2.1.1.359, 2.1.1.360, 2.1.1.361, 2.1.1.364, 2.1.1.367, 2.1.1.370, 2.1.1.371, 2.1.1.60). Catalysed by [histone H3]-lysine9 N-methyltransferase (ecotropic virus integration site 1 protein): MECOM (104051221); [histone H3]-lysine4 N-trimethyltransferase MLL1: KMT2A (104051828); [histone H3]-lysine4 N-trimethyltransferase MLL3: KMT2C (104052968); [histone H3]-lysine4 N-trimethyltransferase MLL5: KMT2E (104047173); [histone H3]-lysine9 N-trimethyltransferase SUV39H: SUV39H2 (104040081); [histone H3]-lysine9 N-trimethyltransferase EHMT: 104052160; [histone H3]-lysine4 N-trimethyltransferase SETD1: SETD1B (104046246); [histone H3]-lysine36 N-trimethyltransferase: SETD2 (104043224); [histone H3]-lysine36 N-dimethyltransferase NSD2: NSD2 (104052355); [histone H3]-lysine4 N-dimethyltransferase / [histone H3]-lysine27 N-dimethyltransferase: NSD3 (104045432); [histone H3]-lysine4/36 N-trimethyltransferase SMYD: SMYD1 (104041054), SMYD3 (104048144), SMYD2 (104048363); [histone H3]-lysine79 N-trimethyltransferase: DOT1L (104042665); [histone H4]-lysine20 N-methyltransferase SETD8: KMT5A (104039362); [histone H3]-lysine27 N-trimethyltransferase EZH2: EZH2 (104052172); [histone H3]-lysine4 N-methyltransferase: SETD7 (104043135); [histone H3]-lysine9 N-trimethyltransferase PRDM2: PRDM2 (104040231); [histone H3]-lysine36 N-dimethyltransferase SETMAR: 104039814; [histone H3]-lysine36 N-dimethyltransferase NSD1: NSD1 (104046716); [histone H3]-lysine9 N-trimethyltransferase SETDB2: SETDB2 (104049722); calmodulin-lysine N-methyltransferase: CAMKMT (104051976); [histone H4]-lysine20 N-methyltransferase PRDM6: PRDM6 (104048902); [histone H3]-lysine9 N-methyltransferase: PRDM16 (104047239).
Protein N6-methyl-L-lysine => Protein N6,N6-dimethyl-L-lysine. S-Adenosyl-L-methionine + Protein N6-methyl-L-lysine <=> S-Adenosyl-L-homocysteine + Protein N6,N6-dimethyl-L-lysine (R04866, EC 2.1.1.354, 2.1.1.355, 2.1.1.356, 2.1.1.357, 2.1.1.359, 2.1.1.360, 2.1.1.362, 2.1.1.370, 2.1.1.371, 2.1.1.60). Catalysed by [histone H3]-lysine4 N-trimethyltransferase MLL1: KMT2A; [histone H3]-lysine4 N-trimethyltransferase MLL3: KMT2C; [histone H3]-lysine4 N-trimethyltransferase MLL5: KMT2E; [histone H3]-lysine9 N-trimethyltransferase SUV39H: SUV39H2; [histone H3]-lysine9 N-trimethyltransferase EHMT: 104052160; [histone H3]-lysine4 N-trimethyltransferase SETD1: SETD1B; [histone H3]-lysine36 N-trimethyltransferase: SETD2; [histone H3]-lysine36 N-dimethyltransferase NSD2: NSD2; [histone H3]-lysine4 N-dimethyltransferase / [histone H3]-lysine27 N-dimethyltransferase: NSD3; [histone H3]-lysine4/36 N-trimethyltransferase SMYD: SMYD1, SMYD3, SMYD2; [histone H3]-lysine79 N-trimethyltransferase: DOT1L; [histone H4]-N-methyl-L-lysine20 N-methyltransferase: KMT5B (104043641); [histone H3]-lysine27 N-trimethyltransferase EZH2: EZH2; [histone H3]-lysine9 N-trimethyltransferase PRDM2: PRDM2; [histone H3]-lysine36 N-dimethyltransferase SETMAR: 104039814; [histone H3]-lysine36 N-dimethyltransferase NSD1: NSD1; [histone H3]-lysine9 N-trimethyltransferase SETDB2: SETDB2; calmodulin-lysine N-methyltransferase: CAMKMT.
Protein N6,N6-dimethyl-L-lysine => Protein N6,N6,N6-trimethyl-L-lysine. S-Adenosyl-L-methionine + Protein N6,N6-dimethyl-L-lysine <=> S-Adenosyl-L-homocysteine + Protein N6,N6,N6-trimethyl-L-lysine (R04867, EC 2.1.1.354, 2.1.1.355, 2.1.1.356, 2.1.1.359, 2.1.1.360, 2.1.1.366, 2.1.1.60). Catalysed by [histone H3]-lysine4 N-trimethyltransferase MLL1: KMT2A; [histone H3]-lysine4 N-trimethyltransferase MLL3: KMT2C; [histone H3]-lysine4 N-trimethyltransferase MLL5: KMT2E; [histone H3]-lysine9 N-trimethyltransferase SUV39H: SUV39H2; [histone H3]-lysine9 N-trimethyltransferase EHMT: 104052160; [histone H3]-N6,N6-dimethyl-lysine9 N-methyltransferase: SETDB1 (104051886); [histone H3]-lysine4 N-trimethyltransferase SETD1: SETD1B; [histone H3]-lysine36 N-trimethyltransferase: SETD2; [histone H3]-lysine36 N-dimethyltransferase NSD2: NSD2; [histone H3]-lysine4 N-dimethyltransferase / [histone H3]-lysine27 N-dimethyltransferase: NSD3; [histone H3]-lysine4/36 N-trimethyltransferase SMYD: SMYD1, SMYD3, SMYD2; [histone H3]-lysine79 N-trimethyltransferase: DOT1L; [histone H3]-lysine27 N-trimethyltransferase EZH2: EZH2; [histone H3]-lysine9 N-trimethyltransferase PRDM2: PRDM2; [histone H3]-lysine36 N-dimethyltransferase NSD1: NSD1; [histone H3]-lysine9 N-trimethyltransferase SETDB2: SETDB2; calmodulin-lysine N-methyltransferase: CAMKMT.
N6,N6,N6-Trimethyl-L-lysine => (3S)-3-Hydroxy-N6,N6,N6-trimethyl-L-lysine. N6,N6,N6-Trimethyl-L-lysine + 2-Oxoglutarate + Oxygen <=> (3S)-3-Hydroxy-N6,N6,N6-trimethyl-L-lysine + Succinate + CO2 (R03451, EC 1.14.11.8). Catalysed by trimethyllysine dioxygenase: TMLHE (104044944).
4-Trimethylammoniobutanal => 4-Trimethylammoniobutanoate. 4-Trimethylammoniobutanal + NAD+ + H2O <=> 4-Trimethylammoniobutanoate + NADH + H+ (R03283, EC 1.2.1.3, 1.2.1.47). Catalysed by aldehyde dehydrogenase (NAD+): ALDH3A2 (104046417), ALDH2 (104051252); aldehyde dehydrogenase family 9 member A1: ALDH9A1 (104051486); aldehyde dehydrogenase family 7 member A1: ALDH7A1.
4-Trimethylammoniobutanoate => Carnitine. 4-Trimethylammoniobutanoate + 2-Oxoglutarate + Oxygen <=> Carnitine + Succinate + CO2 (R02397, EC 1.14.11.1). Catalysed by gamma-butyrobetaine dioxygenase: BBOX1 (104049373).

The pathway described above: Lysine degradation - Phalacrocorax carbo (great cormorant)
KEGG pathway pcao00310
Class: Metabolism > Amino acid metabolism
